# Cytoskeleton organisation > actin and tubulin folding > Prefoldin co-chaperone complex > component PFD6

Organism: Brassica napus
Source: MapMan bin assignment (PLAZA 5.0)

Genes assigned to this bin (4):
A07p10100, A09p36530, C05p28750, C07p15580

Identifier: 20.3.2.6
Parent bin: Cytoskeleton organisation > actin and tubulin folding > Prefoldin co-chaperone complex
